Nucleotides and nucleic acids in Bacillus mannanilyticus JCM 10596
Subsystem of EMBL GEMs Bacillus mannanilyticus JCM 10596, a genome-scale metabolic model of Bacillus mannanilyticus JCM 10596. It holds 11 reactions and 6 genes.
The model file names no subsystems; reactions are grouped by the subsystem or pathway that their identifiers have in BiGG, VMH, KEGG or MetaCyc, so a group may be only a fragment of its pathway.

1. 3  nucleotidase  3  AMP, EC 3.1.3.6
   H2O + 3'-AMP -> Adenosine + Phosphate  (cytosol)
   Genes: WP_025026962.1

2. 3  nucleotidase  3  UMP, EC 3.1.3.6
   H2O + 3'-UMP -> Phosphate + Uridine  (cytosol)
   Genes: WP_025026962.1

3. 3  nucleotidase  3  cMP, EC 3.1.3.6
   H2O + 3'-cmp -> Cytidine + Phosphate  (cytosol)
   Genes: WP_025026962.1

4. 3  nucleotidase  guanosine 3  phosphate, EC 3.1.3.6
   H2O + 3'-GMP -> Guanosine + Phosphate  (cytosol)
   Genes: WP_025026962.1

5. NAD kinase  GTP, EC 2.7.1.23
   GTP + NAD+ -> GDP + H+ + NADP+  (cytosol)
   Genes: WP_025026653.1

6. NAD kinase  dATP, EC 2.7.1.23
   DATP + NAD+ -> DADP + H+ + NADP+  (cytosol)
   Genes: WP_025026653.1

7. NAD kinase  dGTP, EC 2.7.1.23
   DGTP + NAD+ -> DGDP + H+ + NADP+  (cytosol)
   Genes: WP_025026653.1

8. NAD kinase  dCTP, EC 2.7.1.23
   DCTP + NAD+ -> DCDP + H+ + NADP+  (cytosol)
   Genes: WP_025026653.1

9. NAD kinase  dTTP, EC 2.7.1.23
   DTTP + NAD+ -> DTDP + H+ + NADP+  (cytosol)
   Genes: WP_025026653.1

10. Phosphoribosylformylglycinamidine synthase, EC 6.3.5.3
   ATP + N2-Formyl-N1-(5-phospho-D-ribosyl)glycinamide + L-Glutamine + H2O -> ADP + 2-(Formamido)-N1-(5-phospho-D-ribosyl)acetamidine + L-Glutamate + 2 H+ + Phosphate  (cytosol)
   Genes: WP_025028846.1 and WP_025028847.1 and WP_025028848.1

11. Phosphoribosylaminoimidazole synthetase, EC 6.3.3.1
   ATP + 2-(Formamido)-N1-(5-phospho-D-ribosyl)acetamidine -> ADP + 5-amino-1-(5-phospho-D-ribosyl)imidazole + H+ + Phosphate  (cytosol)
   Genes: WP_025028844.1

Genes: WP_025026962.1, WP_025026653.1, WP_025028844.1, WP_025028846.1, WP_025028847.1, WP_025028848.1